AGORA2 Eubacterium plexicaudatum ASF492: genome-scale metabolic model of Eubacterium plexicaudatum ASF492 (version 2.01)
AGORA2 reconstructs the metabolism of human-associated microbes: drafts from KBase/ModelSEED refined with the DEMETER pipeline (Heinken et al. 2023, PMID 36658342).

The model has 1079 reactions, 1011 metabolites and 781 genes. Metabolites by compartment: cytosol 904, extracellular space 107.

Subsystems (reactions, genes):
- Glycerophospholipid metabolism: 158, 26
- Exchange/demand reaction: 119, 127
- Transport, extracellular: 117, 93
- Fatty acid synthesis: 105, 11
- Cell wall biosynthesis: 47, 44
- Nucleotide interconversion: 37, 26
- Glycolysis/gluconeogenesis: 28, 31
- Valine, leucine, and isoleucine metabolism: 24, 22
- Starch and sucrose metabolism: 21, 32
- Pentose phosphate pathway: 20, 22
- Folate metabolism: 19, 12
- Peptide metabolism: 18, 3
- Aminosugar metabolism: 17, 37
- Arginine and proline metabolism: 15, 20
- Pyruvate metabolism: 14, 19
- Glycine, serine, alanine, and threonine metabolism: 14, 14
- NAD metabolism: 14, 9
- Terpenoid backbone biosynthesis: 14, 13
- Fructose and mannose metabolism: 14, 17
- Vitamin B12 metabolism: 13, 5
- Pyrimidine synthesis: 13, 19
- Methionine and cysteine metabolism: 12, 14
- Purine synthesis: 11, 10
- Ubiquinone and other terpenoid-quinone biosynthesis: 11, 1
- Phenylalanine metabolism: 11, 15
- CoA synthesis: 10, 8
- Pentose and glucuronate interconversions: 10, 9
- Histidine metabolism: 10, 10
- Tryptophan metabolism: 9, 9
- Fatty acid oxidation: 9, 6
- Vitamin B2 metabolism: 9, 9
- Citric acid cycle: 8, 6
- Butanoate metabolism: 7, 6
- Purine catabolism: 7, 5
- Thiamine metabolism: 7, 11
- Alanine and aspartate metabolism: 7, 9
- Pyrimidine catabolism: 6, 9
- Glyoxylate and dicarboxylate metabolism: 6, 5
- Galactose metabolism: 6, 27
- Heme synthesis: 5, 5
- Plant polysaccharide degradation: 5, 6
- Glutamate metabolism: 5, 10
- Lysine metabolism: 4, 3
- Vitamin B6 metabolism: 4, 3
- Propanoate metabolism: 4, 5
- Urea cycle: 4, 3
- Nucleotide salvage pathway: 4, 3
- Cholesterol metabolism: 4, 3
- Lipopolysaccharide biosynthesis: 4, 6
- Unassigned: 4, 6
- Biotin metabolism: 3, 4
- Reactions with no subsystem: 3, 7
- Tyrosine metabolism: 3, 4
- Glutathione metabolism: 2, 3
- Drug metabolism: 2, 3
- Nucleotide sugar metabolism: 2, 4
- Ascorbate and aldarate metabolism: 2, 1
- tRNA Charging: 2, 2
- Biosynthesis of siderophore group nonribosomal peptides: 2, 2
- Sulfur metabolism: 2, 3
- ROS detoxification: 2, 2
- Carbon fixation pathways in prokaryotes: 1, 1
- Beta-alanine metabolism: 1, 1
- Heparan sulfate degradation: 1, 8
- Tetrahydrobiopterin metabolism: 1, 1
- Miscellaneous: 1, 0
- Inositol phosphate metabolism: 1, 2
- Squalene and cholesterol synthesis: 1, 1
- Naphthalene degradation: 1, 1
- Oxidative phosphorylation: 1, 1
- Lipoate metabolism: 1, 1